Nitrotoluene degradation - Vreelandella olivaria
KEGG pathway hol00633
Organism: Vreelandella olivaria (Prokaryotes > Bacteria > other Gammaproteobacteria > Vreelandella)
Derived from the reference map by orthology, which does not show that the pathway is active here.
Class: Metabolism > Xenobiotics biodegradation and metabolism

[Reactions]
  Trinitrotoluene => 4-Hydroxylamino-2,6-dinitrotoluene. Trinitrotoluene + 2 NADPH + 2 H+ <=> 4-Hydroxylamino-2,6-dinitrotoluene + 2 NADP+ + H2O (R08014, EC 1.-.-.-). Catalysed by N-ethylmaleimide reductase: HORIV_63220.
  Trinitrotoluene => 4-Hydroxylamino-2,6-dinitrotoluene. Trinitrotoluene + 2 NADH + 2 H+ <=> 4-Hydroxylamino-2,6-dinitrotoluene + 2 NAD+ + H2O (R08017, EC 1.-.-.-). Catalysed by N-ethylmaleimide reductase: HORIV_63220.
  Trinitrotoluene => 2-Hydroxylamino-4,6-dinitrotoluene. Trinitrotoluene + 2 NADH + 2 H+ <=> 2-Hydroxylamino-4,6-dinitrotoluene + 2 NAD+ + H2O (R08042, EC 1.-.-.-). Catalysed by N-ethylmaleimide reductase: HORIV_63220.
